D-Amino acid metabolism - Edaphobacter paludis
KEGG pathway epl00470
Organism: Edaphobacter paludis (Prokaryotes > Bacteria > Acidobacteriota > Edaphobacter)
Projected from a reference pathway through KEGG orthologs, so not all of it need apply to this organism.
Only part of this genome's gene assignments is listed here.
Class: Metabolism > Metabolism of other amino acids

Reactions:
  L-Alanine <=> D-Alanine (R00401, EC 5.1.1.1). Catalysed by alanine racemase: alr (P4G45_16570).
  D-Glutamine => D-Glutamate. D-Glutamine + H2O <=> D-Glutamate + Ammonia (R01579, EC 3.5.1.2). Catalysed by phosphoribosylformylglycinamidine synthase subunit PurQ / glutaminase: purQ (P4G45_10225).
  D-Glutamate => UDP-N-acetylmuramoyl-L-alanyl-D-glutamate. ATP + UDP-N-acetylmuramoyl-L-alanine + D-Glutamate <=> ADP + Orthophosphate + UDP-N-acetylmuramoyl-L-alanyl-D-glutamate (R02783, EC 6.3.2.9). Catalysed by UDP-N-acetylmuramoylalanine--D-glutamate ligase: murD (P4G45_04015).
  LL-2,6-Diaminoheptanedioate <=> meso-2,6-Diaminoheptanedioate (R02735, EC 5.1.1.7). Catalysed by diaminopimelate epimerase: dapF (P4G45_13065).
  meso-2,6-Diaminoheptanedioate => L-Lysine. meso-2,6-Diaminoheptanedioate <=> L-Lysine + CO2 (R00451, EC 4.1.1.20). Catalysed by diaminopimelate decarboxylase: lysA (P4G45_11255).
